Hopanoid biosynthesis in Hansschlegelia zhihuaiae

Class: Secondary metabolite biosynthesis. Proteins placed by automatic annotation (unreviewed entries).

Other members. Genes: shc (EK403_17110, A0A4Q0MAZ7)
